One subsystem of EMBL GEMs Kineococcus radiotolerans SRS30216 ATCC BAA 149, a genome-scale metabolic model of Kineococcus radiotolerans SRS30216 ATCC BAA 149: 16 reactions and 19 genes.
The model file names no subsystems; reactions are grouped by the subsystem or pathway that their identifiers have in BiGG, VMH, KEGG or MetaCyc, so a group may be only a fragment of its pathway.

- Allantoate + H2O ⇌ (-)-Ureidoglycolate + Urea in the cytosol. Allantoate amidinohydrolase  reversible (EC 3.5.3.4), encoded by WP_012086122.1.
- ATP + Alpha-D-Ribose 5-phosphate ⇌ AMP + H+ + 5-Phospho-alpha-D-ribose 1-diphosphate in the cytosol. Phosphoribosylpyrophosphate synthetase (EC 2.7.6.1), encoded by WP_012084608.1 or WP_012085522.1.
- ATP + 5-Phospho-alpha-D-ribose 1-diphosphate → Diphosphate + 1-(5-Phosphoribosyl)-ATP in the cytosol. ATP phosphoribosyltransferase (EC 2.4.2.17), encoded by WP_012087314.1.
- H2O + 1-(5-Phosphoribosyl)-ATP → H+ + Diphosphate + 1-(5-Phosphoribosyl)-AMP in the cytosol. Phosphoribosyl-ATP pyrophosphatase (EC 3.6.1.31), encoded by WP_041292217.1.
- H2O + 1-(5-Phosphoribosyl)-AMP → 1-(5-Phosphoribosyl)-5-[(5-phosphoribosylamino)methylideneamino]imidazole-4-carboxamide in the cytosol. Phosphoribosyl-AMP cyclohydrolase (EC 3.5.4.19), encoded by WP_049821293.1.
- 1-(5-Phosphoribosyl)-5-[(5-phosphoribosylamino)methylideneamino]imidazole-4-carboxamide ⇌ 5-[(5-phospho-1-deoxyribulos-1-ylamino)methylideneamino]-1-(5-phosphoribosyl)imidazole-4-carboxamide in the cytosol. 1-(5-phosphoribosyl)-5-[(5-phosphoribosylamino)methylideneamino)imidazole-4-carboxamide isomerase (EC 5.3.1.16), encoded by WP_012087110.1.
- L-Glutamine + 5-[(5-phospho-1-deoxyribulos-1-ylamino)methylideneamino]-1-(5-phosphoribosyl)imidazole-4-carboxamide → 5-Amino-1-(5-Phospho-D-ribosyl)imidazole-4-carboxamide + D-erythro-1-(Imidazol-4-yl)glycerol 3-phosphate + L-Glutamate + H+ in the cytosol. Imidazole-glycerol-3-phosphate synthase (EC 4.1.3.-), encoded by WP_012087318.1.
- D-erythro-1-(Imidazol-4-yl)glycerol 3-phosphate → H2O + 3-(Imidazol-4-yl)-2-oxopropyl phosphate in the cytosol. Imidazoleglycerol-phosphate dehydratase (EC 4.2.1.19), encoded by WP_012087108.1.
- L-Glutamate + 3-(Imidazol-4-yl)-2-oxopropyl phosphate → 2-Oxoglutarate + L-Histidinol phosphate in the cytosol. Histidinol-phosphate transaminase (EC 2.6.1.9), encoded by WP_012085950.1 or WP_012087107.1.
- H2O + L-Histidinol phosphate → L-Histidinol + Phosphate in the cytosol. Histidinol-phosphatase (EC 3.1.3.15), encoded by WP_011981242.1.
- H2O + L-Histidinol + 2 NAD+ → 3 H+ + L-Histidine + 2 NADH in the cytosol. Histidinol dehydrogenase (EC 1.1.1.23), encoded by WP_012087811.1 or WP_049821534.1.
- L-Histidine → Ammonium + Urocanate in the cytosol. Histidase r (EC 4.3.1.3), encoded by WP_012084367.1 or WP_012085781.1.
- H2O + Urocanate → 4-Imidazolone-5-propanoate in the cytosol. Urocanase (EC 4.2.1.49), encoded by WP_012085782.1.
- H2O + 4-Imidazolone-5-propanoate → H+ + N-Formimidoyl-L-glutamate in the cytosol. Imidazolonepropionase (EC 3.5.2.7), encoded by WP_012085784.1.
- 2 H+ + H2O + N-Formimidoyl-L-glutamate → Ammonia + N-Formyl-L-glutamate in the cytosol. FORGLUIH (EC 3.5.3.13), encoded by WP_012085783.1.
- H2O + N-Formyl-L-glutamate → Formate + L-Glutamate + 2 H+ in the cytosol. N-Formyl-L-glutamate amidohydrolase (EC 3.5.1.68), no gene assigned.

Genes: WP_012086122.1, WP_012087314.1, WP_012085783.1, WP_012084367.1, WP_012085781.1, WP_012087811.1, WP_049821534.1, WP_011981242.1, WP_012085950.1, WP_012087107.1, WP_012087318.1, WP_012087108.1, WP_012085784.1, WP_049821293.1, WP_041292217.1, WP_012087110.1, WP_012084608.1, WP_012085522.1, WP_012085782.1

Subsystem: Histidine metabolism